# Protein translocation > nucleus > nuclear pore complex (NPC) > inner ring > scaffold nucleoporin *(NUP155)

Organism: Solanum tuberosum
Source: MapMan bin assignment (Mercator4 v7, UniTato)

Genes assigned to this bin (1):
- Soltu.DM.07G003590

Identifier: 23.5.1.2.3
Parent bin: Protein translocation > nucleus > nuclear pore complex (NPC) > inner ring
